Tetrahydrofolate biosynthesis in Streptomyces cinnamoneus

Class: Cofactor biosynthesis. Proteins placed by automatic annotation (unreviewed entries).

Sub-pathway: 2-amino-4-hydroxy-6-hydroxymethyl-7,8-dihydropteridine diphosphate from 7,8-dihydroneopterin triphosphate
Step 3 of 4: dihydroneopterin aldolase (EC 4.1.2.25). Genes: folB (BLA24_16550, A0A2G1XGW4)
  7,8-dihydroneopterin = 6-hydroxymethyl-7,8-dihydropterin + glycolaldehyde [RHEA:10540]
Step 4 of 4: 2-amino-4-hydroxy-6-hydroxymethyldihydropteridine diphosphokinase (EC 2.7.6.3). Genes: folK (BLA24_16545, A0A2G1XGT1)
  6-hydroxymethyl-7,8-dihydropterin + ATP = (7,8-dihydropterin-6-yl)methyl diphosphate + AMP + H(+) [RHEA:11412]

Sub-pathway: 7,8-dihydrofolate from 2-amino-4-hydroxy-6-hydroxymethyl-7,8-dihydropteridine diphosphate and 4-aminobenzoate
Step 1 of 2: dihydropteroate synthase (EC 2.5.1.15). Genes: folP (BLA24_16560, A0A2G1XGV0)
  (7,8-dihydropterin-6-yl)methyl diphosphate + 4-aminobenzoate = 7,8-dihydropteroate + diphosphate [RHEA:19949]

Not placed at a step:
Other members. Genes: folP (BLA24_25390, A0A2G1XDR7)
